Protein modification > phosphorylation > TKL protein kinase superfamily > RLCK-VII receptor-like protein kinase families > receptor-like protein kinase (RLCK-VIIb)
Aquilegia oxysepala, MapMan bin assignment (PLAZA 5.0)

Identifier: 18.4.1.37.2
Parent bin: Protein modification > phosphorylation > TKL protein kinase superfamily > RLCK-VII receptor-like protein kinase families

Genes assigned to this bin (1):
- Aqoxy3G03063
